Organism: Faecalibacterium prausnitzii A2165, genome GCF_002734145.1 (Clostridia); 16 of 24 orthologous groups of one pathway present.

- CobJ, Precorrin-3B methylase (COG1010; EC 2.1.1.131): CG447_RS11840 (WP_005935001.1, 244 aa)
- CobM, Precorrin-4 methylase (COG2875; EC 2.1.1.133;EC 2.1.1.271): CG447_RS11830 (WP_005935005.1, 253 aa)
- CobK, Precorrin-6x reductase (COG2099; EC 1.3.1.54): CG447_RS11845 (WP_005934999.1, 245 aa)
- CobL, Precorrin-6B methylase 1 (COG2241; EC 2.1.1.132): CG447_RS11850 (WP_005934997.1, 400 aa)
- CobL, Precorrin-6B methylase 2 (COG2242; EC 2.1.1.132): CG447_RS11850 (WP_005934997.1, 400 aa)
- CobH, Precorrin-8X methylmutase CbiC/CobH (COG2082; EC 5.4.99.61): CG447_RS11900 (WP_005934978.1, 223 aa)
- CobB, Cobyrinic acid a,c-diamide synthase (COG1797; EC 6.3.5.9;EC6.3.5.11): CG447_RS11855 (WP_005934995.1, 461 aa)
- BtuR, ATP:corrinoid adenosyltransferase (COG2109; EC 2.5.1.17): CG447_RS14350 (WP_005931981.1, 171 aa)
- CobQ, Cobyric acid synthase (COG1492; EC 6.3.5.10): CG447_RS11895 (WP_005934979.1, 500 aa)
- CbiB, Cobalamin biosynthesis protein CobD/CbiB (COG1270; EC 6.3.1.10): CG447_RS11885 (WP_005934983.1, 316 aa)
- CobU, Adenosyl cobinamide kinase/adenosyl cobinamide phosphate guanylyltransferase (COG2087; EC 2.7.7.62;EC 2.7.1.156): CG447_RS11865 (WP_097773382.1, 173 aa)
- CobS, Cobalamin synthase CobS (adenosylcobinamide-GDP ribazoletransferase) (COG0368; EC 2.7.8.26): CG447_RS11870 (WP_005934989.1, 250 aa)
- CbiK, Cobalamin biosynthesis protein CbiK, Co2+ chelatase (COG4822; EC 4.99.1.3): CG447_RS11805 (WP_005935015.1, 411 aa)
- CbiG, Cobalt-precorrin 5A hydrolase (COG2073; EC 3.7.1.12): CG447_RS11835 (WP_005935003.1, 332 aa)
- CbiD, Cobalt-precorrin-5B methyltransferase (COG1903; EC 2.1.1.195): CG447_RS11825 (WP_005935007.1, 638 aa)
- CobT, NaMN:DMB phosphoribosyltransferase (COG2038; EC 2.4.2.21): CG447_RS11860 (WP_005934993.1, 354 aa)
Not found in this genome: CysG (COG0007), CobF (COG2243), CobN (COG1429), CobT2 (COG4547), PduO (COG2096), CobY (COG2266), SirB (COG2138), CbiZ (COG1865)

Pathway or system: Cobalamine/B12 biosynthesis.
